Organism: Spirosoma endbachense. Proteins placed by automatic annotation (unreviewed entries).

Sub-pathway: S-adenosyl-L-methionine from L-methionine
Step 1 of 1: methionine adenosyltransferase (EC 2.5.1.6). Genes: metK (GJR95_15850, A0A6P1VTI2)
  L-methionine + ATP + H2O = S-adenosyl-L-methionine + phosphate + diphosphate [RHEA:21080]

Pathway: S-adenosyl-L-methionine biosynthesis (amino-acid biosynthesis) in Spirosoma endbachense.
